A KEGG organism pathway
Organism: Pseudoxanthomonas daejeonensis (Prokaryotes > Bacteria > other Gammaproteobacteria > Pseudoxanthomonas)
The steps and any description are KEGG's general ones. This genome's genes are matched to them by orthology.
Only part of this genome's gene assignments is listed here.

Reaction sequence 1
1. L-Aspartate => Iminoaspartate. L-Aspartate + Oxygen <=> Iminoaspartate + Hydrogen peroxide (R00481, EC 1.4.3.16). Catalysed by L-aspartate oxidase: MNQ95_04415.
2. Iminoaspartate => Quinolinate. Quinolinate + 2 H2O + Orthophosphate <=> Iminoaspartate + Glycerone phosphate (R04292, EC 2.5.1.72). Catalysed by quinolinate synthase: nadA (MNQ95_04410).
3. Quinolinate => Nicotinate D-ribonucleotide. Nicotinate D-ribonucleotide + Diphosphate + CO2 <=> Quinolinate + 5-Phospho-alpha-D-ribose 1-diphosphate (R03348, EC 2.4.2.19). Catalysed by nicotinate-nucleotide pyrophosphorylase (carboxylating): nadC (MNQ95_11095).
4. Nicotinate D-ribonucleotide <=> Deamino-NAD+. ATP + Nicotinate D-ribonucleotide <=> Diphosphate + Deamino-NAD+ (R03005, EC 2.7.7.18). Catalysed by nicotinate-nucleotide adenylyltransferase: nadD (MNQ95_02115).
5. Deamino-NAD+ => NAD+. ATP + Deamino-NAD+ + L-Glutamine + H2O <=> AMP + Diphosphate + NAD+ + L-Glutamate (R00257, EC 6.3.5.1). Catalysed by NAD+ synthase (glutamine-hydrolysing): MNQ95_03155.

Further reactions
  Succinate semialdehyde => Succinate. Succinate semialdehyde + NAD+ + H2O <=> Succinate + NADH + H+ (R00713, EC 1.2.1.16). Catalysed by succinate-semialdehyde dehydrogenase / glutarate-semialdehyde dehydrogenase: MNQ95_01440.
  Succinate semialdehyde => Succinate. Succinate semialdehyde + NADP+ + H2O <=> Succinate + NADPH + H+ (R00714, EC 1.2.1.16, 1.2.1.79). Catalysed by succinate-semialdehyde dehydrogenase / glutarate-semialdehyde dehydrogenase: MNQ95_01440.
  Nicotinate D-ribonucleotide <=> Nicotinate. Nicotinate D-ribonucleotide + Diphosphate + ADP + Orthophosphate <=> Nicotinate + 5-Phospho-alpha-D-ribose 1-diphosphate + ATP + H2O + H+ (R01724, EC 6.3.4.21). Catalysed by nicotinate phosphoribosyltransferase: pncB (MNQ95_09950).
  Nicotinate D-ribonucleotide => Nicotinate D-ribonucleoside. Nicotinate D-ribonucleotide + H2O <=> Nicotinate D-ribonucleoside + Orthophosphate (R03346, EC 3.1.3.5). Catalysed by 5'-nucleotidase: MNQ95_14830; 5'/3'-nucleotidase: surE (MNQ95_10840).
  Deamino-NAD+ => Nicotinate D-ribonucleotide. Deamino-NAD+ + H2O <=> AMP + Nicotinate D-ribonucleotide (R03004, EC 3.6.1.22, 3.6.1.9). Catalysed by NAD+ diphosphatase: nudC (MNQ95_04155); nucleoside triphosphate diphosphatase: mazG (MNQ95_10525).
  NAD+ => Nicotinamide D-ribonucleotide. NAD+ + H2O <=> AMP + Nicotinamide D-ribonucleotide (R00103, EC 3.6.1.22, 3.6.1.9). Catalysed by NAD+ diphosphatase: nudC; nucleoside triphosphate diphosphatase: mazG.
  Nicotinamide D-ribonucleotide <=> NAD+. ATP + Nicotinamide D-ribonucleotide <=> Diphosphate + NAD+ (R00137, EC 2.7.7.18). Catalysed by nicotinate-nucleotide adenylyltransferase: nadD.
  NAD+ => NADP+. ATP + NAD+ <=> ADP + NADP+ (R00104, EC 2.7.1.23). Catalysed by NAD+ kinase: MNQ95_14840.
  NAD+ <=> NADP+. NADPH + NAD+ + H+ <=> NADP+ + NADH + H+ (R13176, EC 7.1.1.1). Catalysed by proton-translocating NAD(P)+ transhydrogenase subunit alpha: MNQ95_02795, MNQ95_02820; proton-translocating NAD(P)+ transhydrogenase subunit beta: MNQ95_02785.
  Nicotinamide D-ribonucleotide => Nicotinate D-ribonucleotide. Nicotinamide D-ribonucleotide + H2O <=> Nicotinate D-ribonucleotide + Ammonia (R02322, EC 3.5.1.42). Catalysed by nicotinamide-nucleotide amidase: MNQ95_11775.
  Nicotinamide D-ribonucleotide => Nicotinamide-beta-riboside. Nicotinamide D-ribonucleotide + H2O <=> Nicotinamide-beta-riboside + Orthophosphate (R02323, EC 3.1.3.5). Catalysed by 5'-nucleotidase: MNQ95_14830; 5'/3'-nucleotidase: surE.

The pathway described above: Nicotinate and nicotinamide metabolism - Pseudoxanthomonas daejeonensis
KEGG pathway pdd00760
Class: Metabolism > Metabolism of cofactors and vitamins

Modules complete in this genome
  NAD biosynthesis, aspartate => quinolinate => NAD (M00115)
